L-proline biosynthesis in Propionispira arboris

Class: Amino-acid biosynthesis. Proteins placed by automatic annotation (unreviewed entries).

Sub-pathway: L-glutamate 5-semialdehyde from L-glutamate
Step 1 of 2: glutamate 5-kinase (EC 2.7.2.11). Genes: proB (SAMN05660742_12352, A0A1H7CP86)
  L-glutamate + ATP = L-glutamyl 5-phosphate + ADP [RHEA:14877]
Step 2 of 2: glutamate-5-semialdehyde dehydrogenase (EC 1.2.1.41). Genes: proA (SAMN05660742_12351, A0A1H7CV11)
  L-glutamate 5-semialdehyde + phosphate + NADP(+) = L-glutamyl 5-phosphate + NADPH + H(+) [RHEA:19541]

Sub-pathway: L-proline from L-glutamate 5-semialdehyde
Step 1 of 1: pyrroline-5-carboxylate reductase (EC 1.5.1.2). Genes: proC (SAMN05660742_103228, A0A1H6W478)
  L-proline + NADP(+) = (S)-1-pyrroline-5-carboxylate + NADPH + 2 H(+) [RHEA:14109]
  L-proline + NAD(+) = (S)-1-pyrroline-5-carboxylate + NADH + 2 H(+) [RHEA:14105]
